Siroheme biosynthesis in Tranquillimonas rosea

Class: Porphyrin-containing compound metabolism. Proteins placed by automatic annotation (unreviewed entries).

Sub-pathway: sirohydrochlorin from precorrin-2
Step 1 of 1: precorrin-2 dehydrogenase (EC 1.3.1.76). Genes: SAMN04490244_10690 (A0A1H9UYH6), SAMN04490244_106273 (A0A1H9V5U2)
  precorrin-2 + NAD(+) = sirohydrochlorin + NADH + 2 H(+) [RHEA:15613]

Not placed at a step:
Other members. Genes: SAMN04490244_104191 (A0A1H9THT7)
